Tricarboxylic acid cycle in Desulfotomaculum copahuensis

Class: Carbohydrate metabolism. Proteins placed by automatic annotation (unreviewed entries).

Sub-pathway: succinate from succinyl-CoA (ligase route)
Step 1 of 1: succinate--CoA ligase (ADP-forming) (EC 6.2.1.5); succinate--CoA ligase (GDP-forming) (EC 6.2.1.4). Genes: sucD (A6M21_10925, A0A1B7LEH3), sucC (A6M21_10930, A0A1B7LEI6)
  succinate + ATP + CoA = succinyl-CoA + ADP + phosphate [RHEA:17661]
  GTP + succinate + CoA = succinyl-CoA + GDP + phosphate [RHEA:22120]
